AGORA2 Bacteroides cellulosilyticus ERR1022414: Pentose phosphate pathway
Organism: Bacteroides cellulosilyticus ERR1022414
21 reactions and 23 genes.

1. Deoxyribokinase, EC 2.7.1.15
   ATP + 2-deoxy-D-ribose => 2-deoxy-D-ribose 5-phosphate(2-) + ADP + proton  (cytosol)
   Genes: ERR1022414.contigs.RAST.CDS.2126 or ERR1022414.contigs.RAST.CDS.2384 or ERR1022414.contigs.RAST.CDS.4078

2. 2-Deoxy-D-ribose-5-phosphate acetaldehyde-lyase, EC 4.1.2.4
   2-deoxy-D-ribose 5-phosphate(2-) <=> Acetaldehyde + Glyceraldehyde 3-phosphate  (cytosol)
   Genes: ERR1022414.contigs.RAST.CDS.1694

3. Transaldolase, EC 2.2.1.2
   Glyceraldehyde 3-phosphate + Sedoheptulose 7-phosphate <=> D-Erythrose 4-phosphate + D-Fructose 6-phosphate  (cytosol)
   Genes: ERR1022414.contigs.RAST.CDS.3926

4. Sedoheptulose 1,7-bisphosphate D-glyceraldehyde-3-phosphate-lyase, EC 4.1.2.13
   Sedoheptulose 1,7-bisphosphate <=> Dihydroxyacetone phosphate + D-Erythrose 4-phosphate  (cytosol)
   Genes: (ERR1022414.contigs.RAST.CDS.4175 or ERR1022414.contigs.RAST.CDS.1080) or ERR1022414.contigs.RAST.CDS.1162

5. Transketolase, EC 2.2.1.1
   D-Erythrose 4-phosphate + D-xylulose 5-phosphate(2-) <=> D-Fructose 6-phosphate + Glyceraldehyde 3-phosphate  (cytosol)
   Genes: ERR1022414.contigs.RAST.CDS.4530 or ERR1022414.contigs.RAST.CDS.2875 or ERR1022414.contigs.RAST.CDS.2876

6. Transketolase, EC 2.2.1.1
   alpha-D-Ribose 5-phosphate + D-xylulose 5-phosphate(2-) <=> Glyceraldehyde 3-phosphate + Sedoheptulose 7-phosphate  (cytosol)
   Genes: ERR1022414.contigs.RAST.CDS.4530 or ERR1022414.contigs.RAST.CDS.2875 or ERR1022414.contigs.RAST.CDS.2876

7. ATPSedoheptulose 7-phosphate 1-phosphotransferase, EC 2.7.1.11
   ATP + Sedoheptulose 7-phosphate => ADP + proton + Sedoheptulose 1,7-bisphosphate  (cytosol)
   Genes: ERR1022414.contigs.RAST.CDS.2245 or ERR1022414.contigs.RAST.CDS.363

8. 2-dehydro-3-deoxy-phosphogluconate aldolase, EC 4.1.2.14
   2-Dehydro-3-deoxy-D-gluconate 6-phosphate => Glyceraldehyde 3-phosphate + Pyruvate  (cytosol)

9. D-Glucono-1,5-lactone lactonohydrolase, EC 3.1.1.17
   Gluconolactone + Water <=> D-gluconate + proton  (cytosol)
   Genes: ERR1022414.contigs.RAST.CDS.3335

10. beta-D-Glucose-6-phosphateNADP+ 1-oxoreductase, EC 1.1.1.49
   beta-D-glucose 6-phosphate + Nicotinamide adenine dinucleotide phosphate <=> 6-phospho-D-glucono-1,5-lactone + proton + Nicotinamide adenine dinucleotide phosphate - reduced  (cytosol)
   Genes: ERR1022414.contigs.RAST.CDS.1848

11. 6-Phosphogluconolactonase, EC 3.1.1.31
   6-phospho-D-glucono-1,5-lactone + Water => 6-Phospho-D-gluconate + proton  (cytosol)
   Genes: ERR1022414.contigs.RAST.CDS.1847

12. Phosphogluconate Dehydrogenase, EC 1.1.1.351, 1.1.1.44
   6-Phospho-D-gluconate + Nicotinamide adenine dinucleotide phosphate => Carbon dioxide + Nicotinamide adenine dinucleotide phosphate - reduced + D-ribulose 5-phosphate(2-)  (cytosol)
   Genes: ERR1022414.contigs.RAST.CDS.1849

13. Ribulose 5-Phosphate 3-Epimerase, EC 5.1.3.1
   D-ribulose 5-phosphate(2-) <=> D-xylulose 5-phosphate(2-)  (cytosol)
   Genes: ERR1022414.contigs.RAST.CDS.3147

14. Ribose-5-Phosphate Isomerase, EC 5.3.1.6
   alpha-D-Ribose 5-phosphate <=> D-ribulose 5-phosphate(2-)  (cytosol)
   Genes: ERR1022414.contigs.RAST.CDS.918 or ERR1022414.contigs.RAST.CDS.4531

15. phosphogluconate dehydrogenase, NAD-dependent
   6-Phospho-D-gluconate + Nicotinamide adenine dinucleotide => Carbon dioxide + Nicotinamide adenine dinucleotide - reduced + D-ribulose 5-phosphate(2-)  (cytosol)
   Genes: ERR1022414.contigs.RAST.CDS.1849

16. glucose 6-phosphate dehydrogenase
   D-Glucose 6-phosphate + Nicotinamide adenine dinucleotide phosphate => 6-phospho-D-glucono-1,5-lactone + proton + Nicotinamide adenine dinucleotide phosphate - reduced  (cytosol)
   Genes: ERR1022414.contigs.RAST.CDS.1848

17. Ribokinase, EC 2.7.1.15
   ATP + D-ribose => ADP + proton + alpha-D-Ribose 5-phosphate  (cytosol)
   Genes: ERR1022414.contigs.RAST.CDS.4078 or ERR1022414.contigs.RAST.CDS.2384 or ERR1022414.contigs.RAST.CDS.2126

18. Phosphoribosylpyrophosphate Synthetase, EC 2.7.6.1
   ATP + alpha-D-Ribose 5-phosphate <=> AMP + proton + 5-Phospho-alpha-D-ribose 1-diphosphate  (cytosol)
   Genes: ERR1022414.contigs.RAST.CDS.6164

19. D-Ribulokinase, EC 2.7.1.47
   ATP + D-ribulose => ADP + proton + D-ribulose 5-phosphate(2-)  (cytosol)
   Genes: ERR1022414.contigs.RAST.CDS.4527

20. L-ribulokinase (L-ribulose), EC 2.7.1.16
   ATP + L-Ribulose => ADP + proton + L-Ribulose 5-phosphate  (cytosol)
   Genes: ERR1022414.contigs.RAST.CDS.4527

21. Xylulokinase, EC 2.7.1.17
   ATP + D-xylulose => ADP + proton + D-xylulose 5-phosphate(2-)  (cytosol)
   Genes: ERR1022414.contigs.RAST.CDS.6110